Organism: Flagellimonas eckloniae. Proteins placed by automatic annotation (unreviewed entries).

Sub-pathway: (S)-tetrahydrodipicolinate from L-aspartate
Step 1 of 4: aspartate kinase (EC 2.7.2.4). Genes: AAY42_10785 (A0A0Q0XMS4)
  L-aspartate + ATP = 4-phospho-L-aspartate + ADP [RHEA:23776]
Step 1 of 4: aspartate kinase (EC 2.7.2.4); homoserine dehydrogenase (EC 1.1.1.3). Genes: AAY42_05455 (A0A0Q0XKF5), AAY42_08280 (A0A0Q1CGA1)
  L-aspartate + ATP = 4-phospho-L-aspartate + ADP [RHEA:23776]
  L-homoserine + NADP(+) = L-aspartate 4-semialdehyde + NADPH + H(+) [RHEA:15761]
  L-homoserine + NAD(+) = L-aspartate 4-semialdehyde + NADH + H(+) [RHEA:15757]
Step 2 of 4: aspartate-semialdehyde dehydrogenase (EC 1.2.1.11). Genes: asd (AAY42_12800, A0A0Q1CI54)
  L-aspartate 4-semialdehyde + phosphate + NADP(+) = 4-phospho-L-aspartate + NADPH + H(+) [RHEA:24284]
Step 3 of 4: 4-hydroxy-tetrahydrodipicolinate synthase (EC 4.3.3.7). Genes: dapA (AAY42_02420, A0A0N8WFJ5)
  L-aspartate 4-semialdehyde + pyruvate = (2S,4S)-4-hydroxy-2,3,4,5-tetrahydrodipicolinate + H2O + H(+) [RHEA:34171]
Step 4 of 4: 4-hydroxy-tetrahydrodipicolinate reductase (EC 1.17.1.8). Genes: dapB (AAY42_00710, A0A0Q1DIQ8)
  (S)-2,3,4,5-tetrahydrodipicolinate + NADP(+) + H2O = (2S,4S)-4-hydroxy-2,3,4,5-tetrahydrodipicolinate + NADPH + H(+) [RHEA:35331]
  (S)-2,3,4,5-tetrahydrodipicolinate + NAD(+) + H2O = (2S,4S)-4-hydroxy-2,3,4,5-tetrahydrodipicolinate + NADH + H(+) [RHEA:35323]

Sub-pathway: DL-2,6-diaminopimelate from LL-2,6-diaminopimelate
Step 1 of 1: diaminopimelate epimerase (EC 5.1.1.7). Genes: dapF (AAY42_02305, A0A0Q0XJA3)
  (2S,6S)-2,6-diaminopimelate = meso-2,6-diaminopimelate [RHEA:15393]

Sub-pathway: L-lysine from DL-2,6-diaminopimelate
Step 1 of 1: diaminopimelate decarboxylase (EC 4.1.1.20). Genes: lysA (AAY42_00165, A0A0Q1BEC3)
  meso-2,6-diaminopimelate + H(+) = L-lysine + CO2 [RHEA:15101]

Pathway: L-lysine biosynthesis via DAP pathway (amino-acid biosynthesis) in Flagellimonas eckloniae.
